# Biotin metabolism - Pyricularia grisea
KEGG pathway pgri00780
Organism: Pyricularia grisea (Eukaryotes > Fungi > Ascomycetes > Sordariomycetes)
Projected from a reference pathway through KEGG orthologs, so not all of it need apply to this organism.
Class: Metabolism > Metabolism of cofactors and vitamins

## Reactions
Malonyl-[acp] methyl ester => 3-Ketoglutaryl-[acp] methyl ester. Malonyl-[acp] methyl ester + Malonyl-[acyl-carrier protein] <=> 3-Ketoglutaryl-[acp] methyl ester + CO2 + Acyl-carrier protein (R10115, EC 2.3.1.179). Catalysed by 3-oxoacyl-[acyl-carrier-protein] synthase II: PgNI_04593.
3-Ketoglutaryl-[acp] methyl ester => 3-Hydroxyglutaryl-[acp] methyl ester. 3-Ketoglutaryl-[acp] methyl ester + NADPH + H+ <=> 3-Hydroxyglutaryl-[acp] methyl ester + NADP+ (R10116, EC 1.1.1.100). Catalysed by 3-oxoacyl-[acyl-carrier protein] reductase: PgNI_05716, PgNI_07636, PgNI_11867.
Glutaryl-[acp] methyl ester => 3-Ketopimeloyl-[acp] methyl ester. Glutaryl-[acp] methyl ester + Malonyl-[acyl-carrier protein] <=> 3-Ketopimeloyl-[acp] methyl ester + CO2 + Acyl-carrier protein (R10119, EC 2.3.1.179). Catalysed by 3-oxoacyl-[acyl-carrier-protein] synthase II: PgNI_04593.
3-Ketopimeloyl-[acp] methyl ester => 3-Hydroxypimeloyl-[acp] methyl ester. 3-Ketopimeloyl-[acp] methyl ester + NADPH + H+ <=> 3-Hydroxypimeloyl-[acp] methyl ester + NADP+ (R10120, EC 1.1.1.100). Catalysed by 3-oxoacyl-[acyl-carrier protein] reductase: PgNI_05716, PgNI_07636, PgNI_11867.
Biotin => Biotinyl-5'-AMP. ATP + Biotin <=> Diphosphate + Biotinyl-5'-AMP (R01074, EC 6.3.4.10, 6.3.4.11, 6.3.4.15, 6.3.4.9). Catalysed by biotin---protein ligase: PgNI_08915.
Biotinyl-5'-AMP => Holo-[carboxylase]. Biotinyl-5'-AMP + Apo-[carboxylase] <=> AMP + Holo-[carboxylase] (R05145, EC 6.3.4.10, 6.3.4.11, 6.3.4.15, 6.3.4.9). Catalysed by biotin---protein ligase: PgNI_08915.
